Organism: Setaria viridis
Source: MapMan bin assignment (PLAZA 5.0)

Genes assigned to this bin (7):
- LOC117834341 (polyamine transporter PUT1)
- LOC117836085 (probable polyamine transporter At3g13620)
- LOC117836559 (probable polyamine transporter At3g13620)
- LOC117837217 (probable polyamine transporter At3g13620)
- LOC117846844 (probable polyamine transporter At3g19553)
- LOC117856275 (probable polyamine transporter At3g19553)
- LOC117861107 (probable polyamine transporter At1g31830)

MapMan bin: Solute transport > carrier-mediated transport > APC superfamily > APC family > amino acid transporter (LAT)
Identifier: 24.2.3.5.1
Parent bin: Solute transport > carrier-mediated transport > APC superfamily > APC family
